Organism: Sphingopyxis panaciterrulae. Proteins placed by automatic annotation (unreviewed entries).

Sub-pathway: S-adenosyl-L-methionine from L-methionine
Step 1 of 1: methionine adenosyltransferase (EC 2.5.1.6). Genes: metK (FHR21_001081, A0A7W9EPM5)
  L-methionine + ATP + H2O = S-adenosyl-L-methionine + phosphate + diphosphate [RHEA:21080]

Pathway: S-adenosyl-L-methionine biosynthesis (amino-acid biosynthesis) in Sphingopyxis panaciterrulae.
